Heparin biosynthesis in Thamnophis sirtalis

Class: Glycan metabolism. Proteins placed by automatic annotation (unreviewed entries).

Member: heparosan-N-sulfate-glucuronate 5-epimerase (EC 5.1.3.17). Genes: GLCE (A0A6I9X5H8)
  [heparosan-N-sulfate](n) = [heparan-N-sulfate](n) [RHEA:20197]
Member: [heparan sulfate]-glucosamine N-sulfotransferase (EC 2.8.2.8). Genes: LOC106547921 (A0A6I9Y2C2)
  alpha-D-glucosaminyl-[heparan sulfate](n) + 3'-phosphoadenylyl sulfate = N-sulfo-alpha-D-glucosaminyl-[heparan sulfate](n) + adenosine 3',5'-bisphosphate + 2 H(+) [RHEA:21980]
Other members. Genes: NDST2 (A0A6I9XZG9), LOC106550034 (A0A6I9YH38), LOC106554474 (A0A6I9YX65)
